Fatty acid activation in Alkalibacillus haloalkaliphilus C5
Subsystem of EMBL GEMs Alkalibacillus haloalkaliphilus C5, a genome-scale metabolic model of Alkalibacillus haloalkaliphilus C5. It holds 3 reactions and 4 genes.
The model file names no subsystems; reactions are grouped by the subsystem or pathway that their identifiers have in BiGG, VMH, KEGG or MetaCyc, so a group may be only a fragment of its pathway.

- ATP + CoA + Hexadecanoate (n-C16:0) → AMP + Palmitoyl-CoA (n-C16:0CoA) + Diphosphate in the cytosol. Fatty acid  CoA ligase  hexadecanoate (EC 6.2.1.3), encoded by WP_017185714.1 or WP_017186306.1 or WP_017186341.1 or WP_083834289.1.
- ATP + CoA + Hexadecenoate (n-C16:1) → AMP + Hexadecenoyl-CoA (n-C16:1CoA) + Diphosphate in the cytosol. Fatty acid  CoA ligase  hexadecenoate, encoded by WP_017185714.1 or WP_017186306.1 or WP_017186341.1.
- ATP + CoA + Octadecenoate (n-C18:1) → AMP + Octadecenoyl-CoA (n-C18:1CoA) + Diphosphate in the cytosol. Fatty acid  CoA ligase  octadecenoate, encoded by WP_017185714.1 or WP_017186306.1 or WP_017186341.1.